5-phospho-alpha-D-ribose 1-diphosphate biosynthesis in Leptospira hartskeerlii

Class: Metabolic intermediate biosynthesis. Proteins placed by automatic annotation (unreviewed entries).

Sub-pathway: 5-phospho-alpha-D-ribose 1-diphosphate from D-ribose 5-phosphate (route I)
Step 1 of 1: ribose-phosphate diphosphokinase (EC 2.7.6.1). Genes: prs (CH357_02920, A0A2M9XIK5)
  D-ribose 5-phosphate + ATP = 5-phospho-alpha-D-ribose 1-diphosphate + AMP + H(+) [RHEA:15609]
